Reactions with no subsystem in Tetrapisispora phaffii (part 2 of 19)
Subsystem of ecModel_batch_improved (Yeast-Species-GEMs, ec_Tetrapisispora_phaffii_GEM), a genome-scale metabolic model of Tetrapisispora phaffii. It holds 3457 reactions and 612 genes.

206. Ala-Leu transport via proton symport (cytosol to vacuole) (r_4472)
   H+ [cytoplasm] + Ala-Leu [cytoplasm] → H+ [vacuole] + Ala-Leu [vacuole]
   Note: NOTES: added after the Biolog update (PR #149); Ala-Leu_N Source

207. Ala-Leu transport via proton symport (extracellular to cytosol) (reversible) (r_4471_REV)
   H+ [cytoplasm] + Ala-Leu [cytoplasm] → H+ [extracellular] + Ala-Leu [extracellular]
   Genes: G8C1E9_TETPH or G8C1Y8_TETPH
   Note: NOTES: added after the Biolog update (PR #149); Ala-Leu_N Source

208. Ala-Leu transport via proton symport (extracellular to cytosol) (r_4471)
   H+ [extracellular] + Ala-Leu [extracellular] → H+ [cytoplasm] + Ala-Leu [cytoplasm]
   Genes: G8C1E9_TETPH or G8C1Y8_TETPH
   Note: NOTES: added after the Biolog update (PR #149); Ala-Leu_N Source

209. Glycine transport (vacuole) (reversible) (r_4483_REV)
   H+ [vacuole] + L-glycine [vacuole] → H+ [cytoplasm] + L-glycine [cytoplasm]
   Note: NOTES: added after the Biolog update (PR #149); rhea:28899;L-glycine_N Source

210. glycine transport (r_1811)
   L-glycine [cytoplasm] → L-glycine [mitochondrion]
   Genes: G8BNG4_TETPH or G8C0L5_TETPH

211. glycine transport (reversible) (r_1811_REV)
   L-glycine [mitochondrion] → L-glycine [cytoplasm]
   Genes: G8BNG4_TETPH or G8C0L5_TETPH

212. thiazole phosphate synthesis (ribose 5-phosphate) (r_2070)
   H+ + L-cysteine + L-glycine + O-acetyl-L-homoserine + ribose-5-phosphate → 4-methyl-5-(2-phosphonooxyethyl)thiazole + acetate + ammonium + CO2 + gamma-aminobutyrate + 3 H2O + pyruvate  (cytoplasm)

213. thiazole phosphate synthesis (xylulose 5-phosphate) (r_2071)
   D-xylulose 5-phosphate + H+ + L-cysteine + L-glycine + O-acetyl-L-homoserine → 4-methyl-5-(2-phosphonooxyethyl)thiazole + acetate + ammonium + CO2 + gamma-aminobutyrate + 3 H2O + pyruvate  (cytoplasm)

214. Thiamine thiazole synthase (Thiazole biosynthetic enzyme) (r_4252)
   L-glycine + NAD + Sulfur donor → 3 H2O + nicotinamide + ADP-5-ethyl-4-methylthiazole-2-carboxylate  (cytoplasm)
   Genes: G8BNS6_TETPH
   Note: NOTES: added after new annotation (PR #142)

215. nicotinamide diffusion (r_1966)
   nicotinamide [cytoplasm] → nicotinamide [nucleus]

216. nicotinamide diffusion (reversible) (r_1966_REV)
   nicotinamide [nucleus] → nicotinamide [cytoplasm]

217. Thiamine thiazole synthase (Thiazole biosynthetic enzyme) (reversible) (r_4252_REV)
   3 H2O + nicotinamide + ADP-5-ethyl-4-methylthiazole-2-carboxylate → L-glycine + NAD + Sulfur donor  (cytoplasm)
   Genes: G8BNS6_TETPH
   Note: NOTES: added after new annotation (PR #142)

218. Glycine transport (vacuole) (r_4483)
   H+ [cytoplasm] + L-glycine [cytoplasm] → H+ [vacuole] + L-glycine [vacuole]
   Note: NOTES: added after the Biolog update (PR #149); rhea:28899;L-glycine_N Source

219. glycine:oxygen oxidoreductase (deaminating);Aminoacetic acid:oxygen oxidoreductase (deaminating) (r_4737), EC 1.4.3.19, 1.4.3.3
   H2O + L-glycine + oxygen → ammonium + glyoxylate + hydrogen peroxide  (cytoplasm)
   Genes: G8BN28_TETPH

220. glycine transport (reversible) (r_1173_REV)
   H+ [cytoplasm] + L-glycine [cytoplasm] → H+ [extracellular] + L-glycine [extracellular]
   Genes: G8BQI4_TETPH or G8BU77_TETPH or G8BMI1_TETPH or G8BNJ4_TETPH or G8BWD8_TETPH or G8BQ63_TETPH or G8C0I0_TETPH or G8BWN7_TETPH or G8BNR5_TETPH or G8C0T0_TETPH

221. glycine transport (r_1173)
   H+ [extracellular] + L-glycine [extracellular] → H+ [cytoplasm] + L-glycine [cytoplasm]
   Genes: G8BQI4_TETPH or G8BU77_TETPH or G8BMI1_TETPH or G8BNJ4_TETPH or G8BWD8_TETPH or G8BQ63_TETPH or G8C0I0_TETPH or G8BWN7_TETPH or G8BNR5_TETPH or G8C0T0_TETPH

222. L-cysteinylglycine dipeptidase (reversible) (r_4214_REV), EC 3.4.13.-
   L-cysteine + L-glycine → H2O + L-cysteinylglycine  (cytoplasm)
   Genes: G8C177_TETPH
   Note: NOTES: added after new annotation (PR #142)

223. L-cysteinylglycine dipeptidase (r_4214), EC 3.4.13.-
   H2O + L-cysteinylglycine → L-cysteine + L-glycine  (cytoplasm)
   Genes: G8C177_TETPH
   Note: NOTES: added after new annotation (PR #142)

224. L-cystine transport (reversible) (r_1192_REV)
   H+ [cytoplasm] + L-cysteine [cytoplasm] → H+ [extracellular] + L-cysteine [extracellular]
   Genes: G8BQI4_TETPH or G8BU77_TETPH or G8BMI1_TETPH or G8BNJ4_TETPH or G8BWD8_TETPH or G8BQ63_TETPH or G8C0I0_TETPH or G8BNR5_TETPH

225. L-cystine transport (r_1192)
   H+ [extracellular] + L-cysteine [extracellular] → H+ [cytoplasm] + L-cysteine [cytoplasm]
   Genes: G8BQI4_TETPH or G8BU77_TETPH or G8BMI1_TETPH or G8BNJ4_TETPH or G8BWD8_TETPH or G8BQ63_TETPH or G8C0I0_TETPH or G8BNR5_TETPH

226. Amino-Acid N-Acetyltransferase (reversible) (r_4380_REV)
   acetyl-CoA + L-cysteine → CoA + H+ + N-acetyl-L-cysteine  (cytoplasm)
   Note: NOTES: added after the Biolog update (PR #149); bigg:RE2223M;N-acetyl-L-cysteine_S Source

227. Amino-Acid N-Acetyltransferase (r_4380)
   CoA + H+ + N-acetyl-L-cysteine → acetyl-CoA + L-cysteine  (cytoplasm)
   Note: NOTES: added after the Biolog update (PR #149); bigg:RE2223M;N-acetyl-L-cysteine_S Source

228. alcohol acetyltransferase (2-methylbutanol) (r_0158), EC 2.3.1.84
   2-methylbutanol + acetyl-CoA → 2-methylbutyl acetate + CoA  (cytoplasm)
   Genes: G8BU29_TETPH

229. 2-methylbutyl transport (r_1098)
   2-methylbutyl acetate [cytoplasm] → 2-methylbutyl acetate [extracellular]

230. alcohol acetyltransferase (ethanol) (r_0159), EC 2.3.1.84
   acetyl-CoA + ethanol → CoA + ethyl acetate  (cytoplasm)
   Genes: G8BU29_TETPH

231. ethyl acetate-hydrolyzing esterase (r_0369), EC 3.1.-.-
   ethyl acetate + H2O → acetate + ethanol + H+  (cytoplasm)
   Genes: G8BTN0_TETPH

232. ethanol transport (r_1762)
   ethanol [cytoplasm] → ethanol [extracellular]

233. ethanol transport (reversible) (r_1762_REV)
   ethanol [extracellular] → ethanol [cytoplasm]

234. ethanol transport, mitochondrial (r_1763)
   ethanol [cytoplasm] → ethanol [mitochondrion]

235. ethanol transport, mitochondrial (reversible) (r_1763_REV)
   ethanol [mitochondrion] → ethanol [cytoplasm]

236. acetic ester transport (r_1107)
   ethyl acetate [cytoplasm] → ethyl acetate [extracellular]

237. alcohol acetyltransferase (isoamyl alcohol) (r_0160), EC 2.3.1.84
   acetyl-CoA + isoamylol → CoA + isoamyl acetate  (cytoplasm)
   Genes: G8BU29_TETPH

238. isoamyl acetate-hydrolyzing esterase (r_0656), EC 3.1.-.-
   H2O + isoamyl acetate → acetate + H+ + isoamylol  (cytoplasm)
   Genes: G8BTN0_TETPH

239. isoamyl alcohol transport (r_1863)
   isoamylol [cytoplasm] → isoamylol [extracellular]

240. isoamyl alcohol transport (reversible) (r_1863_REV)
   isoamylol [extracellular] → isoamylol [cytoplasm]

241. isoamyl alcohol transport (r_1864)
   isoamylol [cytoplasm] → isoamylol [mitochondrion]

242. isoamyl alcohol transport (reversible) (r_1864_REV)
   isoamylol [mitochondrion] → isoamylol [cytoplasm]

243. isoamyl acetate transport (r_1180)
   isoamyl acetate [cytoplasm] → isoamyl acetate [extracellular]

244. alcohol acetyltransferase (isobutyl alcohol) (r_0161), EC 2.3.1.84
   acetyl-CoA + isobutanol → CoA + isobutyl acetate  (cytoplasm)
   Genes: G8BU29_TETPH

245. isobutyl acetate-hydrolyzing esterase (r_0657), EC 3.1.-.-
   H2O + isobutyl acetate → acetate + H+ + isobutanol  (cytoplasm)
   Genes: G8BTN0_TETPH

246. isobutyl alcohol transport (r_1868)
   isobutanol [cytoplasm] → isobutanol [extracellular]

247. isobutyl alcohol transport (reversible) (r_1868_REV)
   isobutanol [extracellular] → isobutanol [cytoplasm]

248. isobutyl alcohol transport (r_1869)
   isobutanol [cytoplasm] → isobutanol [mitochondrion]

249. isobutyl alcohol transport (reversible) (r_1869_REV)
   isobutanol [mitochondrion] → isobutanol [cytoplasm]

250. isobutyl acetate transport (r_1181)
   isobutyl acetate [cytoplasm] → isobutyl acetate [extracellular]

251. alcohol acetyltransferase (phenylethanol alcohol) (r_0162), EC 2.3.1.84
   2-phenylethanol + acetyl-CoA → CoA + phenethyl acetate  (cytoplasm)
   Genes: G8BU29_TETPH

252. phenethyl acetate transport (r_1243)
   phenethyl acetate [cytoplasm] → phenethyl acetate [extracellular]

253. serine O-acetyltransferase (r_0992)
   acetyl-CoA + L-serine → CoA + O-acetyl-L-serine  (cytoplasm)
   Genes: (G8C0V1_TETPH and G8BZI1_TETPH and G8BZ23_TETPH) or (G8C0V1_TETPH and G8BZI1_TETPH)

254. acetyl-CoA transport (r_1637)
   acetyl-CoA [cytoplasm] → acetyl-CoA [nucleus]

255. acetyl-CoA transport (reversible) (r_1637_REV)
   acetyl-CoA [nucleus] → acetyl-CoA [cytoplasm]

256. diamine transaminase (r_1739)
   acetyl-CoA + spermine → CoA + H+ + N(1)-acetylspermine  (cytoplasm)
   Genes: G8BRQ3_TETPH

257. spermidine acetyltransferase (r_2050)
   acetyl-CoA + spermidine → CoA + H+ + N(1)-acetylspermidine  (cytoplasm)

258. Acetylcysteine transport via proton symport (reversible) (r_4381_REV)
   H+ [cytoplasm] + N-acetyl-L-cysteine [cytoplasm] → H+ [extracellular] + N-acetyl-L-cysteine [extracellular]
   Note: NOTES: added after the Biolog update (PR #149); seed:rxn12528;N-acetyl-L-cysteine_S Source

259. Acetylcysteine transport via proton symport (r_4381)
   H+ [extracellular] + N-acetyl-L-cysteine [extracellular] → H+ [cytoplasm] + N-acetyl-L-cysteine [cytoplasm]
   Note: NOTES: added after the Biolog update (PR #149); seed:rxn12528;N-acetyl-L-cysteine_S Source

260. MNXR97026 (r_4995), EC 3.6.3.21
   ATP [cytoplasm] + H2O [cytoplasm] + L-cysteine [extracellular] → ADP [cytoplasm] + H+ [cytoplasm] + L-cysteine [cytoplasm] + phosphate [cytoplasm]
   Genes: G8C1G0_TETPH

261. Cys-Gly metallodipeptidase DUG1 (EC 3.4.13.-) (Deficient in utilization of glutathione protein 1) (GSH degradosomal complex subunit DUG1) (reversible) (r_4215_REV)
   L-glycine + S-Substituted L-cysteine → H2O + R-S-Cysteinylglycine  (cytoplasm)
   Genes: G8C177_TETPH
   Note: NOTES: added after new annotation (PR #142)

262. Cys-Gly metallodipeptidase DUG1 (EC 3.4.13.-) (Deficient in utilization of glutathione protein 1) (GSH degradosomal complex subunit DUG1) (r_4215)
   H2O + R-S-Cysteinylglycine → L-glycine + S-Substituted L-cysteine  (cytoplasm)
   Genes: G8C177_TETPH
   Note: NOTES: added after new annotation (PR #142)

263. L-cysteinylglycine transport (r_4623)
   H+ [cytoplasm] + L-cysteinylglycine [cytoplasm] → H+ [mitochondrion] + L-cysteinylglycine [mitochondrion]
   Note: NOTES: added after Gapfilling (PR #185); MNXR97002

264. L-cysteinylglycine transport (reversible) (r_4623_REV)
   H+ [mitochondrion] + L-cysteinylglycine [mitochondrion] → H+ [cytoplasm] + L-cysteinylglycine [cytoplasm]
   Note: NOTES: added after Gapfilling (PR #185); MNXR97002

265. nicotinamide N-methyltransferase (No1) (r_0782No1)
   nicotinamide + S-adenosyl-L-methionine + 3.9683e-05 prot_G8BZB5 → 1-methylnicotinamide + S-adenosyl-L-homocysteine  (cytoplasm)
   Genes: G8BZB5_TETPH

266. S-adenosyl-L-homocysteine transport (r_2042)
   S-adenosyl-L-homocysteine [cytoplasm] → S-adenosyl-L-homocysteine [mitochondrion]

267. S-adenosyl-L-homocysteine transport (reversible) (r_2042_REV)
   S-adenosyl-L-homocysteine [mitochondrion] → S-adenosyl-L-homocysteine [cytoplasm]

268. S-adenosyl-L-homocysteine transport, cytoplasm-ER membrane (r_3548)
   S-adenosyl-L-homocysteine [cytoplasm] → S-adenosyl-L-homocysteine [endoplasmic reticulum membrane]

269. S-adenosyl-L-homocysteine transport, cytoplasm-ER membrane (reversible) (r_3548_REV)
   S-adenosyl-L-homocysteine [endoplasmic reticulum membrane] → S-adenosyl-L-homocysteine [cytoplasm]

270. Cytochrome c lysine N-methyltransferase 1 (EC 2.1.1.59) (reversible) (r_4192_REV)
   H+ + S-adenosyl-L-homocysteine + [cytochrome c]-N6-methyl-L-lysine → S-adenosyl-L-methionine + [cytochrome c]-L-lysine  (cytoplasm)
   Genes: G8BTP7_TETPH
   Note: NOTES: added after new annotation (PR #142)

271. 3-isopropylmalate 3-methyltransferase (r_0059), EC 2.1.1.145
   (2R,3S)-3-isopropylmalate + S-adenosyl-L-methionine → 3-hydroxy-2-isopropyl-4-methoxy-4-oxobutanoate + S-adenosyl-L-homocysteine  (cytoplasm)
   Genes: G8BMZ5_TETPH

272. S-Adenosyl-L-methionine:protein-C-terminal-S-farnesyl-L-cysteine O-methyltransferase (reversible) (No1) (r_4233_REVNo1)
   S-adenosyl-L-homocysteine + Protein C-terminal S-farnesyl-L-cysteine methyl ester + 0.00022222 prot_G8BTR7 → S-adenosyl-L-methionine + Protein C-terminal S-farnesyl-L-cysteine  (cytoplasm)
   Genes: G8BTR7_TETPH

273. diphthine synthase (r_0359), EC 2.1.1.314
   2-(3-amino-3-carboxypropyl)-L-histidine + S-adenosyl-L-methionine → 2-[3-carboxy-3-(methylammonio)propyl]-L-histidine + H+ + S-adenosyl-L-homocysteine  (cytoplasm)
   Genes: G8BPU7_TETPH

274. hnRNP arginine N-methyltransferase (r_0541), EC 2.1.1.-
   L-histidine + S-adenosyl-L-methionine → H+ + N(pros)-methyl-L-histidine + S-adenosyl-L-homocysteine  (cytoplasm)
   Genes: G8BNL2_TETPH

275. trans-aconitate 3-methyltransferase (r_1046), EC 2.1.1.145
   S-adenosyl-L-methionine + trans-aconitate → (2E)-3-(methoxycarbonyl)pent-2-enedioic acid + S-adenosyl-L-homocysteine  (cytoplasm)
   Genes: G8BMZ5_TETPH

276. S-adenosyl-L-methionine transport (r_1256)
   S-adenosyl-L-methionine [cytoplasm] → S-adenosyl-L-methionine [mitochondrion]
   Genes: G8BPW2_TETPH

277. S-adenosyl-L-methionine transport (reversible) (r_1256_REV)
   S-adenosyl-L-methionine [mitochondrion] → S-adenosyl-L-methionine [cytoplasm]
   Genes: G8BPW2_TETPH

278. cholestenol delta-isomerase, lumped reaction (r_1682)
   oxygen + S-adenosyl-L-methionine + zymosterol → ergosta-5,7,22,24(28)-tetraen-3beta-ol + H+ + 2 H2O + S-adenosyl-L-homocysteine  (cytoplasm)

279. ergosta-5,6,22,24,(28)-tetraen-3beta-ol transport (r_1754)
   ergosta-5,7,22,24(28)-tetraen-3beta-ol [cytoplasm] → ergosta-5,7,22,24(28)-tetraen-3beta-ol [endoplasmic reticulum]

280. ergosta-5,6,22,24,(28)-tetraen-3beta-ol transport (reversible) (r_1754_REV)
   ergosta-5,7,22,24(28)-tetraen-3beta-ol [endoplasmic reticulum] → ergosta-5,7,22,24(28)-tetraen-3beta-ol [cytoplasm]

281. ergosta-5,7,22,24(28)-tetraen-3beta-ol transport (reversible) (r_2139_REV)
   ergosta-5,7,22,24(28)-tetraen-3beta-ol [cytoplasm] → ergosta-5,7,22,24(28)-tetraen-3beta-ol [extracellular]

282. ergosta-5,7,22,24(28)-tetraen-3beta-ol transport (r_2139)
   ergosta-5,7,22,24(28)-tetraen-3beta-ol [extracellular] → ergosta-5,7,22,24(28)-tetraen-3beta-ol [cytoplasm]

283. S-adenosyl-L-methionine transport, cytoplasm-ER membrane (r_3547)
   S-adenosyl-L-methionine [cytoplasm] → S-adenosyl-L-methionine [endoplasmic reticulum membrane]

284. S-adenosyl-L-methionine transport, cytoplasm-ER membrane (reversible) (r_3547_REV)
   S-adenosyl-L-methionine [endoplasmic reticulum membrane] → S-adenosyl-L-methionine [cytoplasm]

285. Cytochrome c lysine N-methyltransferase 1 (EC 2.1.1.59) (r_4192)
   S-adenosyl-L-methionine + [cytochrome c]-L-lysine → H+ + S-adenosyl-L-homocysteine + [cytochrome c]-N6-methyl-L-lysine  (cytoplasm)
   Genes: G8BTP7_TETPH
   Note: NOTES: added after new annotation (PR #142)

286. S-adenosyl-L-methionine transport (r_4617)
   S-adenosyl-L-methionine [cytoplasm] → S-adenosyl-L-methionine [nucleus]
   Note: NOTES: added after Gapfilling (PR #185); MNXR95809

287. S-adenosyl-L-methionine transport (reversible) (r_4617_REV)
   S-adenosyl-L-methionine [nucleus] → S-adenosyl-L-methionine [cytoplasm]
   Note: NOTES: added after Gapfilling (PR #185); MNXR95809

288. S-Adenosyl-L-methionine:protein-C-terminal-S-farnesyl-L-cysteine O-methyltransferase (No1) (r_4233No1)
   S-adenosyl-L-methionine + Protein C-terminal S-farnesyl-L-cysteine + 0.00022222 prot_G8BTR7 → S-adenosyl-L-homocysteine + Protein C-terminal S-farnesyl-L-cysteine methyl ester  (cytoplasm)
   Genes: G8BTR7_TETPH

289. S-Adenosyl-L-methionine:histone-L-lysine N6-methyltransferase (arm) (arm_r_4193)
   S-adenosyl-L-methionine + L-lysine-[histone] → pmet_r_4193  (nucleus)
   Genes: G8BSS1_TETPH or G8BN76_TETPH or G8BXM5_TETPH or G8BXM6_TETPH

290. S-Adenosyl-L-methionine:histone-L-lysine N6-methyltransferase (No1) (r_4193No1)
   pmet_r_4193 [nucleus] + 0.0073099 prot_G8BSS1 [cytoplasm] → H+ [nucleus] + S-adenosyl-L-homocysteine [nucleus] + N6-methyl-L-lysine-[histone] [nucleus]
   Genes: G8BSS1_TETPH

291. S-Adenosyl-L-methionine:histone-L-lysine N6-methyltransferase (reversible) (arm) (arm_r_4193_REV)
   H+ + S-adenosyl-L-homocysteine + N6-methyl-L-lysine-[histone] → pmet_r_4193_REV  (nucleus)
   Genes: G8BSS1_TETPH or G8BN76_TETPH or G8BXM5_TETPH or G8BXM6_TETPH

292. S-Adenosyl-L-methionine:histone-L-lysine N6-methyltransferase (reversible) (No1) (r_4193_REVNo1)
   0.0073099 prot_G8BSS1 [cytoplasm] + pmet_r_4193_REV [nucleus] → S-adenosyl-L-methionine [nucleus] + L-lysine-[histone] [nucleus]
   Genes: G8BSS1_TETPH

293. S-Adenosyl-L-methionine:histone-L-lysine N6-methyltransferase (reversible) (No2) (r_4193_REVNo2)
   0.0073099 prot_G8BN76 [cytoplasm] + pmet_r_4193_REV [nucleus] → S-adenosyl-L-methionine [nucleus] + L-lysine-[histone] [nucleus]
   Genes: G8BN76_TETPH

294. S-Adenosyl-L-methionine:histone-L-lysine N6-methyltransferase (reversible) (No3) (r_4193_REVNo3)
   0.0073099 prot_G8BXM5 [cytoplasm] + pmet_r_4193_REV [nucleus] → S-adenosyl-L-methionine [nucleus] + L-lysine-[histone] [nucleus]
   Genes: G8BXM5_TETPH

295. S-Adenosyl-L-methionine:histone-L-lysine N6-methyltransferase (reversible) (No4) (r_4193_REVNo4)
   0.0073099 prot_G8BXM6 [cytoplasm] + pmet_r_4193_REV [nucleus] → S-adenosyl-L-methionine [nucleus] + L-lysine-[histone] [nucleus]
   Genes: G8BXM6_TETPH

296. S-Adenosyl-L-methionine:histone-L-lysine N6-methyltransferase (No2) (r_4193No2)
   pmet_r_4193 [nucleus] + 0.0073099 prot_G8BN76 [cytoplasm] → H+ [nucleus] + S-adenosyl-L-homocysteine [nucleus] + N6-methyl-L-lysine-[histone] [nucleus]
   Genes: G8BN76_TETPH

297. S-Adenosyl-L-methionine:histone-L-lysine N6-methyltransferase (No3) (r_4193No3)
   pmet_r_4193 [nucleus] + 0.0073099 prot_G8BXM5 [cytoplasm] → H+ [nucleus] + S-adenosyl-L-homocysteine [nucleus] + N6-methyl-L-lysine-[histone] [nucleus]
   Genes: G8BXM5_TETPH

298. S-Adenosyl-L-methionine:histone-L-lysine N6-methyltransferase (No4) (r_4193No4)
   pmet_r_4193 [nucleus] + 0.0073099 prot_G8BXM6 [cytoplasm] → H+ [nucleus] + S-adenosyl-L-homocysteine [nucleus] + N6-methyl-L-lysine-[histone] [nucleus]
   Genes: G8BXM6_TETPH

299. protein N6-(octanoyl)lysine:sulfur sulfurtransferase (No1) (r_4323No1)
   2 S-adenosyl-L-methionine [mitochondrion] + Protein N6-(octanoyl)lysine [mitochondrion] + 2 Sulfur donor [mitochondrion] + 5.2312e-08 prot_G8BMR9 [cytoplasm] → 2 L-methionine [mitochondrion] + Protein N6-(lipoyl)lysine [mitochondrion] + 2 5'-Deoxyadenosine [mitochondrion]
   Genes: G8BMR9_TETPH

300. methionine transport (r_1935)
   L-methionine [mitochondrion] → L-methionine [cytoplasm]
   Genes: G8BQI4_TETPH or G8BU77_TETPH or G8BMI1_TETPH or G8BNJ4_TETPH or G8BWD8_TETPH or G8BQ63_TETPH or G8C0I0_TETPH or G8BNR5_TETPH

301. protein N6-(octanoyl)lysine:sulfur sulfurtransferase (reversible) (No1) (r_4323_REVNo1)
   2 L-methionine [mitochondrion] + Protein N6-(lipoyl)lysine [mitochondrion] + 2 5'-Deoxyadenosine [mitochondrion] + 5.2312e-08 prot_G8BMR9 [cytoplasm] → 2 S-adenosyl-L-methionine [mitochondrion] + Protein N6-(octanoyl)lysine [mitochondrion] + 2 Sulfur donor [mitochondrion]
   Genes: G8BMR9_TETPH

302. octanoyl-[acp]:sulfur sulfurtransferase (No1) (r_4324No1)
   octanoyl-ACP [mitochondrion] + 2 S-adenosyl-L-methionine [mitochondrion] + 2 Sulfur donor [mitochondrion] + 5.2312e-08 prot_G8BMR9 [cytoplasm] → 2 L-methionine [mitochondrion] + Lipoyl-[acp] [mitochondrion] + 2 5'-Deoxyadenosine [mitochondrion]
   Genes: G8BMR9_TETPH

303. octanoyl-[acp]:sulfur sulfurtransferase (reversible) (No1) (r_4324_REVNo1)
   2 L-methionine [mitochondrion] + Lipoyl-[acp] [mitochondrion] + 2 5'-Deoxyadenosine [mitochondrion] + 5.2312e-08 prot_G8BMR9 [cytoplasm] → octanoyl-ACP [mitochondrion] + 2 S-adenosyl-L-methionine [mitochondrion] + 2 Sulfur donor [mitochondrion]
   Genes: G8BMR9_TETPH

304. octanoyl-[acp]:protein N6-octanoyltransferase (No1) (r_4280No1)
   octanoyl-ACP [mitochondrion] + Apoprotein [mitochondrion] + 2.0129e-05 prot_G8BRK5 [cytoplasm] → ACP1 [mitochondrion] + Protein N6-(octanoyl)lysine [mitochondrion]
   Genes: G8BRK5_TETPH

305. octanoyl-[acp]:protein N6-octanoyltransferase (reversible) (No1) (r_4280_REVNo1)
   ACP1 [mitochondrion] + Protein N6-(octanoyl)lysine [mitochondrion] + 2.0129e-05 prot_G8BRK5 [cytoplasm] → octanoyl-ACP [mitochondrion] + Apoprotein [mitochondrion]
   Genes: G8BRK5_TETPH

306. lipoyl-[acp]:protein N6-lipoyltransferase (No1) (r_4281No1)
   Apoprotein [mitochondrion] + Lipoyl-[acp] [mitochondrion] + 2.0129e-05 prot_G8BRK5 [cytoplasm] → ACP1 [mitochondrion] + Protein N6-(lipoyl)lysine [mitochondrion]
   Genes: G8BRK5_TETPH

307. lipoyl-[acp]:protein N6-lipoyltransferase (reversible) (No1) (r_4281_REVNo1)
   ACP1 [mitochondrion] + Protein N6-(lipoyl)lysine [mitochondrion] + 2.0129e-05 prot_G8BRK5 [cytoplasm] → Apoprotein [mitochondrion] + Lipoyl-[acp] [mitochondrion]
   Genes: G8BRK5_TETPH

308. L-alanylglycine transport via proton antiport (reversible) (r_4474_REV)
   H+ [vacuole] + Ala-Gly [vacuole] → H+ [cytoplasm] + Ala-Gly [cytoplasm]
   Note: NOTES: added after the Biolog update (PR #149); seed:rxn12625;Ala-Gly_N Source

309. L-alanylglycine transport via proton antiport (r_4474)
   H+ [cytoplasm] + Ala-Gly [cytoplasm] → H+ [vacuole] + Ala-Gly [vacuole]
   Note: NOTES: added after the Biolog update (PR #149); seed:rxn12625;Ala-Gly_N Source

310. L-alanylglycine transport via proton antiport (reversible) (r_4473_REV)
   H+ [cytoplasm] + Ala-Gly [cytoplasm] → H+ [extracellular] + Ala-Gly [extracellular]
   Genes: G8C1E9_TETPH or G8C1Y8_TETPH
   Note: NOTES: added after the Biolog update (PR #149); seed:rxn12625;Ala-Gly_N Source

311. L-alanylglycine transport via proton antiport (r_4473)
   H+ [extracellular] + Ala-Gly [extracellular] → H+ [cytoplasm] + Ala-Gly [cytoplasm]
   Genes: G8C1E9_TETPH or G8C1Y8_TETPH
   Note: NOTES: added after the Biolog update (PR #149); seed:rxn12625;Ala-Gly_N Source

312. Methionine aminopeptidase 2 (MAP 2) (MetAP 2) (EC 3.4.11.18) (Peptidase M) (No2) (r_4156No2)
   pmet_r_4156 [vacuole] + 1.177e-05 prot_G8BRL2 [cytoplasm] → L-methionine [vacuole] + L-alanine [vacuole]
   Genes: G8BRL2_TETPH

313. Met-Ala transport via proton symport (extracellular to cytosol) (reversible) (r_4448_REV)
   H+ [cytoplasm] + Met-Ala [cytoplasm] → H+ [extracellular] + Met-Ala [extracellular]
   Genes: G8C1E9_TETPH or G8C1Y8_TETPH
   Note: NOTES: added after the Biolog update (PR #149); Met-Ala_N Source

314. Met-Ala transport via proton symport (extracellular to cytosol) (r_4448)
   H+ [extracellular] + Met-Ala [extracellular] → H+ [cytoplasm] + Met-Ala [cytoplasm]
   Genes: G8C1E9_TETPH or G8C1Y8_TETPH
   Note: NOTES: added after the Biolog update (PR #149); Met-Ala_N Source

315. Methionine aminopeptidase 2 (MAP 2) (MetAP 2) (EC 3.4.11.18) (Peptidase M) (reversible) (No2) (r_4156_REVNo2)
   1.177e-05 prot_G8BRL2 [cytoplasm] + pmet_r_4156_REV [vacuole] → H2O [vacuole] + Met-Ala [vacuole]
   Genes: G8BRL2_TETPH

316. L-methionine:oxidized-thioredoxin S-oxidoreductase (reversible) (r_4202_REV), EC 1.8.4.14
   TRX1 + L-Methionine S-oxide → H2O + L-methionine + TRX1 disulphide  (cytoplasm)
   Genes: G8BRM6_TETPH
   Note: NOTES: added after new annotation (PR #142)

317. L-methionine S-oxide transport via diffusion (extracellular) (reversible) (r_4478_REV)
   L-Methionine S-oxide [cytoplasm] → L-Methionine S-oxide [extracellular]
   Note: NOTES: added after the Biolog update (PR #149); seed:rxn08915;L-Methionine S-oxide_S Source

318. L-methionine S-oxide transport via diffusion (extracellular) (r_4478)
   L-Methionine S-oxide [extracellular] → L-Methionine S-oxide [cytoplasm]
   Note: NOTES: added after the Biolog update (PR #149); seed:rxn08915;L-Methionine S-oxide_S Source

319. 2-keto-4-methylthiobutyrate transamination (No2) (r_0026No2)
   pmet_r_0026 + 2.584e-07 prot_G8C1U1 → 2-oxoglutarate + L-methionine  (cytoplasm)
   Genes: G8C1U1_TETPH

320. 2-keto-4-methylthiobutyrate transamination (No3) (r_0026No3)
   pmet_r_0026 + 2.584e-07 prot_G8BQZ4 → 2-oxoglutarate + L-methionine  (cytoplasm)
   Genes: G8BQZ4_TETPH

321. 2-keto-4-methylthiobutyrate transamination (No4) (r_0026No4)
   pmet_r_0026 + 2.584e-07 prot_G8BT02 → 2-oxoglutarate + L-methionine  (cytoplasm)
   Genes: G8BT02_TETPH

322. 3-oxopropanoate carboxy-lyase (r_4575), EC 4.1.1.-, 4.2.1.155
   H+ + 3-oxopropanoate → acetaldehyde + CO2  (cytoplasm)
   Note: NOTES: metabolites observed in metabolomics data (PR #156)

323. acetaldehyde transport (reversible) (r_1632_REV)
   acetaldehyde [cytoplasm] → acetaldehyde [mitochondrion]

324. acetaldehyde transport (r_1632)
   acetaldehyde [mitochondrion] → acetaldehyde [cytoplasm]

325. acetaldehyde transport (reversible) (r_1633_REV)
   acetaldehyde [cytoplasm] → acetaldehyde [extracellular]

326. acetaldehyde transport (r_1633)
   acetaldehyde [extracellular] → acetaldehyde [cytoplasm]

327. ATP:D-ribulose 5-phosphotransferase (r_5227), EC 2.7.1.16, 2.7.1.47
   ADP + D-ribulose 5-phosphate + H+ → ATP + D-ribulose  (cytoplasm)
   Genes: G8BPR5_TETPH
   Note: NOTES: added after Gapfilling;

328. ATP:D-ribulose 5-phosphotransferase (reversible) (r_5227_REV), EC 2.7.1.16, 2.7.1.47
   ATP + D-ribulose → ADP + D-ribulose 5-phosphate + H+  (cytoplasm)
   Genes: G8BPR5_TETPH
   Note: NOTES: added after Gapfilling;

329. glutaminase (r_0475)
   H2O + L-glutamine → ammonium + L-glutamate  (cytoplasm)
   Genes: G8BW70_TETPH

330. L-glutamine transport (r_1197)
   H+ [vacuole] + L-glutamine [cytoplasm] → H+ [cytoplasm] + L-glutamine [vacuole]
   Genes: G8C130_TETPH

331. L-glutamine transport (r_1892)
   L-glutamine [cytoplasm] → L-glutamine [nucleus]

332. L-glutamine transport (reversible) (r_1892_REV)
   L-glutamine [nucleus] → L-glutamine [cytoplasm]

333. L-glutamine transport (r_4615)
   L-glutamine [cytoplasm] → L-glutamine [mitochondrion]
   Note: NOTES: added after Gapfilling (PR #185); MNXR100259

334. L-glutamine transport (reversible) (r_4615_REV)
   L-glutamine [mitochondrion] → L-glutamine [cytoplasm]
   Note: NOTES: added after Gapfilling (PR #185); MNXR100259

335. L-glutamine transport (reversible) (r_1199_REV)
   H+ [cytoplasm] + L-glutamine [cytoplasm] → H+ [extracellular] + L-glutamine [extracellular]
   Genes: G8BQI4_TETPH or G8BU77_TETPH or G8BMI1_TETPH or G8BNJ4_TETPH or G8BWD8_TETPH or G8BQ63_TETPH or G8C0I0_TETPH or G8BNR5_TETPH or G8C0T0_TETPH

336. L-glutamine transport (r_1199)
   H+ [extracellular] + L-glutamine [extracellular] → H+ [cytoplasm] + L-glutamine [cytoplasm]
   Genes: G8BQI4_TETPH or G8BU77_TETPH or G8BMI1_TETPH or G8BNJ4_TETPH or G8BWD8_TETPH or G8BQ63_TETPH or G8C0I0_TETPH or G8BNR5_TETPH or G8C0T0_TETPH

337. Glutamyl-tRNA(Gln) amidotransferase subunit B, mitochondrial (Glu-AdT subunit B) (EC 6.3.5.-) (Cytochrome c oxidase assembly factor PET112) (No1) (r_4155No1)
   ATP [mitochondrion] + H2O [mitochondrion] + L-glutamyl-tRNA(Gln) [mitochondrion] + L-glutamine [mitochondrion] + 4.3403e-05 prot_G8BZ85 [cytoplasm] → ADP [mitochondrion] + 2 H+ [mitochondrion] + L-glutamate [mitochondrion] + phosphate [mitochondrion] + Gln-tRNA(Gln) [mitochondrion]
   Genes: G8BZ85_TETPH

338. L-cysteine:sulfur-acceptor sulfurtransferase (reversible) (r_4173_REV), EC 2.8.1.7
   L-alanine + (sulfur carrier)-SH → (sulfur carrier)-H + L-cysteine  (mitochondrion)
   Genes: G8BPW3_TETPH
   Note: NOTES: added after new annotation (PR #142)

339. soluble fumarate reductase (No2) (r_0455No2)
   4.2215e-07 prot_G8BUN6 + pmet_r_0455 → FAD + succinate  (cytoplasm)
   Genes: G8BUN6_TETPH

340. fumarate reductase (reversible) (arm) (arm_r_0454_REV)
   FAD + succinate → pmet_r_0454_REV  (mitochondrion)
   Genes: G8C1J1_TETPH or G8BUN6_TETPH

341. fumarate reductase (reversible) (No1) (r_0454_REVNo1)
   4.2215e-07 prot_G8C1J1 [cytoplasm] + pmet_r_0454_REV [mitochondrion] → FADH2 [mitochondrion] + fumarate [mitochondrion]
   Genes: G8C1J1_TETPH

342. fumarate reductase (arm) (arm_r_0454)
   FADH2 + fumarate → pmet_r_0454  (mitochondrion)
   Genes: G8C1J1_TETPH or G8BUN6_TETPH

343. fumarate reductase (No1) (r_0454No1)
   pmet_r_0454 [mitochondrion] + 4.2215e-07 prot_G8C1J1 [cytoplasm] → FAD [mitochondrion] + succinate [mitochondrion]
   Genes: G8C1J1_TETPH

344. fumarate reductase (No2) (r_0454No2)
   pmet_r_0454 [mitochondrion] + 4.2215e-07 prot_G8BUN6 [cytoplasm] → FAD [mitochondrion] + succinate [mitochondrion]
   Genes: G8BUN6_TETPH

345. succinate:NAD+ oxidoreductase (arm) (arm_r_4264)
   fumarate + H+ + NADH → pmet_r_4264  (mitochondrion)
   Genes: G8C1J1_TETPH or G8BUN6_TETPH

346. succinate:NAD+ oxidoreductase (No1) (r_4264No1)
   4.2215e-07 prot_G8C1J1 [cytoplasm] + pmet_r_4264 [mitochondrion] → NAD [mitochondrion] + succinate [mitochondrion]
   Genes: G8C1J1_TETPH

347. succinate:NAD+ oxidoreductase (No2) (r_4264No2)
   4.2215e-07 prot_G8BUN6 [cytoplasm] + pmet_r_4264 [mitochondrion] → NAD [mitochondrion] + succinate [mitochondrion]
   Genes: G8BUN6_TETPH

348. fumarate reductase (reversible) (No2) (r_0454_REVNo2)
   4.2215e-07 prot_G8BUN6 [cytoplasm] + pmet_r_0454_REV [mitochondrion] → FADH2 [mitochondrion] + fumarate [mitochondrion]
   Genes: G8BUN6_TETPH

349. 3-Oxalomalate transport via proton symport (reversible) (r_4422_REV)
   H+ [cytoplasm] + 3-oxalomalate(3-) [cytoplasm] → H+ [extracellular] + 3-oxalomalate(3-) [extracellular]
   Note: NOTES: added after the Biolog update (PR #149); seed:rxn12545;3-oxalomalate(3-)_C Source

350. 3-Oxalomalate transport via proton symport (r_4422)
   H+ [extracellular] + 3-oxalomalate(3-) [extracellular] → H+ [cytoplasm] + 3-oxalomalate(3-) [cytoplasm]
   Note: NOTES: added after the Biolog update (PR #149); seed:rxn12545;3-oxalomalate(3-)_C Source

351. citrate hydroxymutase (arm) (arm_r_4262)
   citrate → pmet_r_4262  (mitochondrion)
   Genes: G8BZK2_TETPH or G8BS05_TETPH

352. citrate hydroxymutase (No1) (r_4262No1)
   1.382e-10 prot_G8BZK2 [cytoplasm] + pmet_r_4262 [mitochondrion] → isocitrate [mitochondrion]
   Genes: G8BZK2_TETPH

353. citrate hydroxymutase (reversible) (arm) (arm_r_4262_REV)
   isocitrate → pmet_r_4262_REV  (mitochondrion)
   Genes: G8BZK2_TETPH or G8BS05_TETPH

354. citrate hydroxymutase (reversible) (No1) (r_4262_REVNo1)
   1.382e-10 prot_G8BZK2 [cytoplasm] + pmet_r_4262_REV [mitochondrion] → citrate [mitochondrion]
   Genes: G8BZK2_TETPH

355. citrate hydroxymutase (reversible) (No2) (r_4262_REVNo2)
   1.382e-10 prot_G8BS05 [cytoplasm] + pmet_r_4262_REV [mitochondrion] → citrate [mitochondrion]
   Genes: G8BS05_TETPH

356. citrate hydroxymutase (No2) (r_4262No2)
   1.382e-10 prot_G8BS05 [cytoplasm] + pmet_r_4262 [mitochondrion] → isocitrate [mitochondrion]
   Genes: G8BS05_TETPH

357. citrate transport (reversible) (r_1686_REV)
   citrate [cytoplasm] → citrate [extracellular]

358. citrate transport (r_1686)
   citrate [extracellular] → citrate [cytoplasm]

359. Phosphoenolpyruvate transport in via proton symport (reversible) (r_4455_REV)
   H+ [cytoplasm] + phosphoenolpyruvate [cytoplasm] → H+ [extracellular] + phosphoenolpyruvate [extracellular]
   Note: NOTES: added after the Biolog update (PR #149); seed:rxn05630;phosphoenolpyruvate_P Source

360. Phosphoenolpyruvate transport in via proton symport (r_4455)
   H+ [extracellular] + phosphoenolpyruvate [extracellular] → H+ [cytoplasm] + phosphoenolpyruvate [cytoplasm]
   Note: NOTES: added after the Biolog update (PR #149); seed:rxn05630;phosphoenolpyruvate_P Source

361. 2-aminobutyrate transport (reversible) (r_4356_REV)
   H+ [cytoplasm] + 2-aminobutanoate [cytoplasm] → H+ [extracellular] + 2-aminobutanoate [extracellular]
   Note: NOTES: added after the Biolog update (PR #149); 2-aminobutanoate_N Source

362. 2-aminobutyrate transport (r_4356)
   H+ [extracellular] + 2-aminobutanoate [extracellular] → H+ [cytoplasm] + 2-aminobutanoate [cytoplasm]
   Note: NOTES: added after the Biolog update (PR #149); 2-aminobutanoate_N Source

363. Pyridoxine:NADP+ 4-oxidoreductase (reversible) (r_4330_REV), EC 1.1.1.65
   H+ + NADPH + pyridoxal → NADP(+) + pyridoxine  (cytoplasm)
   Genes: G8BSX4_TETPH
   Note: NOTES: added after new annotation (PR #142)

364. (R)-2,3-Dihydroxy-3-methylbutanoate:NADP+ oxidoreductase (isomerizing) (r_4576), EC 1.1.1.86
   NADP(+) + (R)-2,3-dihydroxy-3-methylbutanoate → H+ + NADPH + 3-hydroxy-3-methyl-2-oxobutanoate  (cytoplasm)
   Note: NOTES: metabolites observed in metabolomics data (PR #156)

365. (R)-2,3-Dihydroxy-3-methylbutanoate:NADP+ oxidoreductase (isomerizing) (reversible) (r_4576_REV), EC 1.1.1.86
   H+ + NADPH + 3-hydroxy-3-methyl-2-oxobutanoate → NADP(+) + (R)-2,3-dihydroxy-3-methylbutanoate  (cytoplasm)
   Note: NOTES: metabolites observed in metabolomics data (PR #156)

366. (R)-2,3-dihydroxy-3-methylbutanoate:NADP+ oxidoreductase (isomerizing) (r_4580), EC 1.1.1.383, 1.1.1.86
   NADP(+) + (R)-2,3-dihydroxy-3-methylbutanoate → H+ + NADPH + (2S)-2-acetolactate  (cytoplasm)
   Note: NOTES: metabolites observed in metabolomics data (PR #156)

367. NADPH2:quinone oxidoreductase (reversible) (r_4158_REV), EC 1.6.5.5
   NADP(+) + 2 1,4-benzosemiquinone → H+ + NADPH + 2 quinone  (cytoplasm)
   Genes: G8C0F3_TETPH
   Note: NOTES: added after new annotation (PR #142)

368. NADPH2:quinone oxidoreductase (r_4158), EC 1.6.5.5
   H+ + NADPH + 2 quinone → NADP(+) + 2 1,4-benzosemiquinone  (cytoplasm)
   Genes: G8C0F3_TETPH
   Note: NOTES: added after new annotation (PR #142)

369. Fe(II):NADP+ oxidoreductase (reversible) (r_4275_REV), EC 1.16.1.7
   H+ [cytoplasm] + 2 iron(2+) [cytoplasm] + NADP(+) [cytoplasm] → NADPH [cytoplasm] + 2 iron(3+) [extracellular]
   Genes: G8BX01_TETPH or G8BQ95_TETPH or G8BNA2_TETPH
   Note: NOTES: added after new annotation (PR #142)

370. Fe(II):NADP+ oxidoreductase (r_4275), EC 1.16.1.7
   NADPH [cytoplasm] + 2 iron(3+) [extracellular] → H+ [cytoplasm] + 2 iron(2+) [cytoplasm] + NADP(+) [cytoplasm]
   Genes: G8BX01_TETPH or G8BQ95_TETPH or G8BNA2_TETPH
   Note: NOTES: added after new annotation (PR #142)

371. iron (II) transport (r_1179)
   iron(2+) [cytoplasm] → iron(2+) [mitochondrion]
   Genes: G8BPP9_TETPH

372. Fe(II):oxygen oxidoreductase; Fe2+:oxygen oxidoreductase (r_4217), EC 1.16.3.1
   4 H+ + 4 iron(2+) + oxygen → 2 H2O + 4 iron(3+)  (mitochondrion)
   Genes: G8BQJ3_TETPH
   Note: NOTES: added after new annotation (PR #142)

373. Fe(II):oxygen oxidoreductase; Fe2+:oxygen oxidoreductase (reversible) (r_4217_REV), EC 1.16.3.1
   2 H2O + 4 iron(3+) → 4 H+ + 4 iron(2+) + oxygen  (mitochondrion)
   Genes: G8BQJ3_TETPH
   Note: NOTES: added after new annotation (PR #142)

374. Fe(II):NADP+ oxidoreductase (reversible) (r_4276_REV), EC 1.16.1.7
   H+ [cytoplasm] + 2 iron(2+) [cytoplasm] + NADP(+) [cytoplasm] → NADPH [cytoplasm] + 2 iron(3+) [vacuole]
   Genes: G8BUS0_TETPH
   Note: NOTES: added after new annotation (PR #142)

375. Fe(II):NADP+ oxidoreductase (r_4276), EC 1.16.1.7
   NADPH [cytoplasm] + 2 iron(3+) [vacuole] → H+ [cytoplasm] + 2 iron(2+) [cytoplasm] + NADP(+) [cytoplasm]
   Genes: G8BUS0_TETPH
   Note: NOTES: added after new annotation (PR #142)

376. Xylitol:NADP+ 4-oxidoreductase (L-xylulose-forming) (reversible) (r_4490_REV), EC 1.1.1.10
   NADP(+) + xylitol → H+ + NADPH + L-xylulose  (cytoplasm)
   Note: NOTES: added after the Biolog update (PR #149); rhea:17025;D-arabinose_C Source

377. Xylitol:NADP+ 4-oxidoreductase (L-xylulose-forming) (r_4490), EC 1.1.1.10
   H+ + NADPH + L-xylulose → NADP(+) + xylitol  (cytoplasm)
   Note: NOTES: added after the Biolog update (PR #149); rhea:17025;D-arabinose_C Source

378. xylitol transport (reversible) (r_2105_REV)
   xylitol [cytoplasm] → xylitol [extracellular]
   Genes: G8BX59_TETPH or G8C1Z2_TETPH or G8BUS4_TETPH or G8C1E6_TETPH or G8C1E6_TETPH

379. xylitol transport (r_2105)
   xylitol [extracellular] → xylitol [cytoplasm]
   Genes: G8BX59_TETPH or G8C1Z2_TETPH or G8BUS4_TETPH or G8C1E6_TETPH or G8C1E6_TETPH

380. pyridoxine symport (reversible) (r_1253_REV)
   H+ [cytoplasm] + pyridoxine [cytoplasm] → H+ [extracellular] + pyridoxine [extracellular]
   Genes: G8BWU4_TETPH

381. pyridoxine symport (r_1253)
   H+ [extracellular] + pyridoxine [extracellular] → H+ [cytoplasm] + pyridoxine [cytoplasm]
   Genes: G8BWU4_TETPH

382. 4-hydroxybenzoate formation (r_0070)
   4-hydroxybenzoyl-CoA + H2O → 4-hydroxybenzoate + CoA + H+  (mitochondrion)

383. 4-hydroxybenzoate transport (reversible) (r_1611_REV)
   4-hydroxybenzoate [mitochondrion] → 4-hydroxybenzoate [cytoplasm]

384. 4-hydroxybenzoate transport (r_1611)
   4-hydroxybenzoate [cytoplasm] → 4-hydroxybenzoate [mitochondrion]

385. acyl carrier protein synthase (r_0119), EC 2.7.8.7
   CoA + H2O → adenosine 3',5'-bismonophosphate + 2 H+ + pantetheine 4'-phosphate  (mitochondrion)
   Genes: G8BVS4_TETPH

386. panthetheine-phosphate adenylyltransferase (r_1997)
   ATP + H+ + pantetheine 4'-phosphate → 3'-dephospho-CoA + diphosphate  (mitochondrion)

387. panthetheine 4'-phosphate transport (reversible) (r_1996_REV)
   pantetheine 4'-phosphate [mitochondrion] → pantetheine 4'-phosphate [cytoplasm]

388. panthetheine 4'-phosphate transport (r_1996)
   pantetheine 4'-phosphate [cytoplasm] → pantetheine 4'-phosphate [mitochondrion]

389. glycine C-acetyltransferase (r_0500)
   CoA + L-2-amino-3-oxobutanoate → acetyl-CoA + L-glycine  (cytoplasm)

390. lactaldehyde dehydrogenase (r_0696)
   (S)-lactaldehyde + H2O + NAD → (S)-lactate + 2 H+ + NADH  (cytoplasm)
   Genes: G8C1E7_TETPH or G8BUR3_TETPH or G8C1R3_TETPH or G8C1R3_TETPH or Tetrapisispora_phaffii@Seq_3684 or G8C1R3_TETPH

391. NADH dehydrogenase, cytosolic/mitochondrial (r_0770), EC 1.6.5.9
   H+ [cytoplasm] + NADH [cytoplasm] + ubiquinone-6 [mitochondrion] → NAD [cytoplasm] + ubiquinol-6 [mitochondrion]
   Genes: G8BW15_TETPH

392. NADH:ubiquinone oxidoreductase (r_0773), EC 1.6.5.9
   H+ + NADH + ubiquinone-6 → NAD + ubiquinol-6  (mitochondrion)
   Genes: G8BQW7_TETPH

393. nucleoside diphosphatase (r_0791), EC 3.6.1.42
   H2O + UDP → H+ + phosphate + UMP  (Golgi)
   Genes: G8C1I9_TETPH or G8BUN1_TETPH

394. UMP transport (reversible) (r_4611_REV)
   UMP [Golgi] → UMP [cytoplasm]
   Note: NOTES: added after Gapfilling (PR #185); MNXR105127